# Lipoic acid metabolism - Gordonia jinghuaiqii
KEGG pathway gji00785
Organism: Gordonia jinghuaiqii (Prokaryotes > Bacteria > Actinomycetota > Gordonia)
The steps and any description are KEGG's general ones. This genome's genes are matched to them by orthology.
Class: Metabolism > Metabolism of cofactors and vitamins

Pyruvate oxidation, pyruvate => acetyl-CoA (module M00307, complete in this genome)
1) Pyruvate + Thiamin diphosphate => 2-(alpha-Hydroxyethyl)thiamine diphosphate. Pyruvate + Thiamin diphosphate <=> 2-(alpha-Hydroxyethyl)thiamine diphosphate + CO2 (R00014, EC 1.2.4.1). Catalysed by pyruvate dehydrogenase E1 component: aceE (H1R19_15095).
2) 2-(alpha-Hydroxyethyl)thiamine diphosphate + Enzyme N6-(lipoyl)lysine <=> [Dihydrolipoyllysine-residue acetyltransferase] S-acetyldihydrolipoyllysine + Thiamin diphosphate (R03270, EC 1.2.4.1). Catalysed by pyruvate dehydrogenase E1 component: aceE.
3) [Dihydrolipoyllysine-residue acetyltransferase] S-acetyldihydrolipoyllysine => Acetyl-CoA + Enzyme N6-(dihydrolipoyl)lysine. Acetyl-CoA + Enzyme N6-(dihydrolipoyl)lysine <=> CoA + [Dihydrolipoyllysine-residue acetyltransferase] S-acetyldihydrolipoyllysine (R02569, EC 2.3.1.12). Catalysed by pyruvate dehydrogenase E2 component (dihydrolipoyllysine-residue acetyltransferase): sucB (H1R19_14835).
Alternative to steps 1-3: Pyruvate => Acetyl-CoA. Pyruvate + CoA + NAD+ <=> Acetyl-CoA + CO2 + NADH + H+ (R00209, EC 1.2.1.104). Catalysed by pyruvate dehydrogenase E1 component: aceE; dihydrolipoyl dehydrogenase: lpdA (H1R19_03160); pyruvate dehydrogenase E2 component (dihydrolipoyllysine-residue acetyltransferase): sucB.
4) Enzyme N6-(dihydrolipoyl)lysine <=> Enzyme N6-(lipoyl)lysine. Enzyme N6-(dihydrolipoyl)lysine + NAD+ <=> Enzyme N6-(lipoyl)lysine + NADH + H+ (R07618, EC 1.8.1.4). Catalysed by dihydrolipoyl dehydrogenase: lpdA.

Lipoic acid biosynthesis, plants and bacteria, octanoyl-ACP => dihydrolipoyl-E2/H (module M00881, complete in this genome)
1) Octanoyl-[acp] => [Lipoyl-carrier protein E2]-N6-octanoyl-L-lysine. Octanoyl-[acp] + Lipoyl-carrier protein E2 <=> [Lipoyl-carrier protein E2]-N6-octanoyl-L-lysine + Acyl-carrier protein (R12427, EC 2.3.1.181). Catalysed by lipoyl(octanoyl) transferase: lipB (H1R19_14845).
2) [Lipoyl-carrier protein E2]-N6-octanoyl-L-lysine => Enzyme N6-(dihydrolipoyl)lysine. [Lipoyl-carrier protein E2]-N6-octanoyl-L-lysine + [Fe-S] cluster scaffold protein carrying a [4Fe-4S]2+ cluster + 2 S-Adenosyl-L-methionine + 2 Reduced [2Fe-2S] ferredoxin + 8 H+ <=> Enzyme N6-(dihydrolipoyl)lysine + [Fe-S] cluster scaffold protein + 2 Hydrogen sulfide + 4 Fe2+ + 2 L-Methionine + 2 5'-Deoxyadenosine + 2 Oxidized [2Fe-2S] ferredoxin (R12423, EC 2.8.1.8). Catalysed by lipoyl synthase: lipA (H1R19_14850).
3) From the substrate of step 1: Octanoyl-[acp] => [Glycine cleavage system H]-N6-octanoyl-L-lysine. Octanoyl-[acp] + Glycine cleavage system H <=> [Glycine cleavage system H]-N6-octanoyl-L-lysine + Acyl-carrier protein (R12428, EC 2.3.1.181). Catalysed by lipoyl(octanoyl) transferase: lipB.
4) [Glycine cleavage system H]-N6-octanoyl-L-lysine => Dihydrolipoylprotein. [Glycine cleavage system H]-N6-octanoyl-L-lysine + [Fe-S] cluster scaffold protein carrying a [4Fe-4S]2+ cluster + 2 S-Adenosyl-L-methionine + 2 Reduced [2Fe-2S] ferredoxin + 8 H+ <=> Dihydrolipoylprotein + [Fe-S] cluster scaffold protein + 2 Hydrogen sulfide + 4 Fe2+ + 2 L-Methionine + 2 5'-Deoxyadenosine + 2 Oxidized [2Fe-2S] ferredoxin (R12424, EC 2.8.1.8). Catalysed by lipoyl synthase: lipA.

Glycine cleavage system (module M00621, complete in this genome)
1) Glycine + Lipoylprotein <=> [Protein]-S8-aminomethyldihydrolipoyllysine + CO2 (R03425, EC 1.4.4.2). Catalysed by glycine cleavage system P protein (glycine dehydrogenase): gcvP (H1R19_13285).
2) [Protein]-S8-aminomethyldihydrolipoyllysine + Tetrahydrofolate <=> Dihydrolipoylprotein + 5,10-Methylenetetrahydrofolate + Ammonia (R04125, EC 2.1.2.10). Catalysed by glycine cleavage system T protein (aminomethyltransferase): gcvT (H1R19_14825).
3) Dihydrolipoylprotein <=> Lipoylprotein. Dihydrolipoylprotein + NAD+ <=> Lipoylprotein + NADH + H+ (R03815, EC 1.8.1.4). Catalysed by dihydrolipoyl dehydrogenase: lpdA.
4) From the substrate of step 2: Glycine + Tetrahydrofolate => Ammonia + 5,10-Methylenetetrahydrofolate. Glycine + Tetrahydrofolate + NAD+ <=> 5,10-Methylenetetrahydrofolate + Ammonia + CO2 + NADH + H+ (R01221, EC 1.4.1.27). Catalysed by glycine cleavage system P protein (glycine dehydrogenase): gcvP; dihydrolipoyl dehydrogenase: lpdA; glycine cleavage system T protein (aminomethyltransferase): gcvT; glycine cleavage system H protein: gcvH (H1R19_13310).

Further reactions
Links Enzyme N6-(dihydrolipoyl)lysine + 2-Methylpropanoyl-CoA and [Dihydrolipoyllysine-residue (2-methylpropanoyl)transferase] S-(2-methylpropanoyl)dihydrolipoyllysine. 2-Methylpropanoyl-CoA + Enzyme N6-(dihydrolipoyl)lysine <=> CoA + [Dihydrolipoyllysine-residue (2-methylpropanoyl)transferase] S-(2-methylpropanoyl)dihydrolipoyllysine (R02662, EC 2.3.1.168). Catalysed by 2-oxoisovalerate dehydrogenase E2 component (dihydrolipoyl transacylase): H1R19_17430.
Links Enzyme N6-(dihydrolipoyl)lysine + (S)-2-Methylbutanoyl-CoA and [Dihydrolipoyllysine-residue (2-methylpropanoyl)transferase] S-(2-methylbutanoyl)dihydrolipoyllysine. (S)-2-Methylbutanoyl-CoA + Enzyme N6-(dihydrolipoyl)lysine <=> CoA + [Dihydrolipoyllysine-residue (2-methylpropanoyl)transferase] S-(2-methylbutanoyl)dihydrolipoyllysine (R03174, EC 2.3.1.168). Catalysed by 2-oxoisovalerate dehydrogenase E2 component (dihydrolipoyl transacylase): H1R19_17430.
Links Enzyme N6-(dihydrolipoyl)lysine + 3-Methylbutanoyl-CoA and [Dihydrolipoyllysine-residue (2-methylpropanoyl)transferase] S-(3-methylbutanoyl)dihydrolipoyllysine. 3-Methylbutanoyl-CoA + Enzyme N6-(dihydrolipoyl)lysine <=> CoA + [Dihydrolipoyllysine-residue (2-methylpropanoyl)transferase] S-(3-methylbutanoyl)dihydrolipoyllysine (R04097, EC 2.3.1.168). Catalysed by 2-oxoisovalerate dehydrogenase E2 component (dihydrolipoyl transacylase): H1R19_17430.
2-Oxoglutarate + Thiamin diphosphate => 3-Carboxy-1-hydroxypropyl-ThPP. 2-Oxoglutarate + Thiamin diphosphate <=> 3-Carboxy-1-hydroxypropyl-ThPP + CO2 (R00621, EC 1.2.4.2). Catalysed by multifunctional 2-oxoglutarate metabolism enzyme: H1R19_09155.
3-Carboxy-1-hydroxypropyl-ThPP + Enzyme N6-(lipoyl)lysine <=> [Dihydrolipoyllysine-residue succinyltransferase] S-succinyldihydrolipoyllysine + Thiamin diphosphate (R03316, EC 1.2.4.2). Catalysed by multifunctional 2-oxoglutarate metabolism enzyme: H1R19_09155.
Links Thiamin diphosphate + 3-Methyl-2-oxobutanoic acid and 2-Methyl-1-hydroxypropyl-ThPP. 3-Methyl-2-oxobutanoic acid + Thiamin diphosphate <=> 2-Methyl-1-hydroxypropyl-ThPP + CO2 (R07599, EC 1.2.4.4). Catalysed by 2-oxoisovalerate dehydrogenase E1 component subunit alpha: H1R19_17440; 2-oxoisovalerate dehydrogenase E1 component subunit beta: H1R19_17435.
Links 2-Methyl-1-hydroxypropyl-ThPP + Enzyme N6-(lipoyl)lysine and Thiamin diphosphate + [Dihydrolipoyllysine-residue (2-methylpropanoyl)transferase] S-(2-methylpropanoyl)dihydrolipoyllysine. 2-Methyl-1-hydroxypropyl-ThPP + Enzyme N6-(lipoyl)lysine <=> [Dihydrolipoyllysine-residue (2-methylpropanoyl)transferase] S-(2-methylpropanoyl)dihydrolipoyllysine + Thiamin diphosphate (R07600, EC 1.2.4.4). Catalysed by 2-oxoisovalerate dehydrogenase E1 component subunit alpha: H1R19_17440; 2-oxoisovalerate dehydrogenase E1 component subunit beta: H1R19_17435.
Links Thiamin diphosphate + 4-Methyl-2-oxopentanoate and 3-Methyl-1-hydroxybutyl-ThPP. 4-Methyl-2-oxopentanoate + Thiamin diphosphate <=> 3-Methyl-1-hydroxybutyl-ThPP + CO2 (R07601, EC 1.2.4.4). Catalysed by 2-oxoisovalerate dehydrogenase E1 component subunit alpha: H1R19_17440; 2-oxoisovalerate dehydrogenase E1 component subunit beta: H1R19_17435.
Links 3-Methyl-1-hydroxybutyl-ThPP + Enzyme N6-(lipoyl)lysine and Thiamin diphosphate + [Dihydrolipoyllysine-residue (2-methylpropanoyl)transferase] S-(3-methylbutanoyl)dihydrolipoyllysine. 3-Methyl-1-hydroxybutyl-ThPP + Enzyme N6-(lipoyl)lysine <=> [Dihydrolipoyllysine-residue (2-methylpropanoyl)transferase] S-(3-methylbutanoyl)dihydrolipoyllysine + Thiamin diphosphate (R07602, EC 1.2.4.4). Catalysed by 2-oxoisovalerate dehydrogenase E1 component subunit alpha: H1R19_17440; 2-oxoisovalerate dehydrogenase E1 component subunit beta: H1R19_17435.
Links Thiamin diphosphate + (S)-3-Methyl-2-oxopentanoic acid and 2-Methyl-1-hydroxybutyl-ThPP. (S)-3-Methyl-2-oxopentanoic acid + Thiamin diphosphate <=> 2-Methyl-1-hydroxybutyl-ThPP + CO2 (R07603, EC 1.2.4.4). Catalysed by 2-oxoisovalerate dehydrogenase E1 component subunit alpha: H1R19_17440; 2-oxoisovalerate dehydrogenase E1 component subunit beta: H1R19_17435.
Links 2-Methyl-1-hydroxybutyl-ThPP + Enzyme N6-(lipoyl)lysine and Thiamin diphosphate + [Dihydrolipoyllysine-residue (2-methylpropanoyl)transferase] S-(2-methylbutanoyl)dihydrolipoyllysine. 2-Methyl-1-hydroxybutyl-ThPP + Enzyme N6-(lipoyl)lysine <=> [Dihydrolipoyllysine-residue (2-methylpropanoyl)transferase] S-(2-methylbutanoyl)dihydrolipoyllysine + Thiamin diphosphate (R07604, EC 1.2.4.4). Catalysed by 2-oxoisovalerate dehydrogenase E1 component subunit alpha: H1R19_17440; 2-oxoisovalerate dehydrogenase E1 component subunit beta: H1R19_17435.
[Dihydrolipoyllysine-residue succinyltransferase] S-succinyldihydrolipoyllysine => Succinyl-CoA + Enzyme N6-(dihydrolipoyl)lysine. Succinyl-CoA + Enzyme N6-(dihydrolipoyl)lysine <=> CoA + [Dihydrolipoyllysine-residue succinyltransferase] S-succinyldihydrolipoyllysine (R02570, EC 2.3.1.61). Catalysed by multifunctional 2-oxoglutarate metabolism enzyme: H1R19_09155.

Modules complete in this genome
Glycine cleavage system (M00621)
Pyruvate oxidation, pyruvate => acetyl-CoA (M00307)
Lipoic acid biosynthesis, plants and bacteria, octanoyl-ACP => dihydrolipoyl-E2/H (M00881)
